Selenocysteinyl-tRNA(Sec) biosynthesis in Sylvietta virens

Class: Aminoacyl-tRNA biosynthesis. Proteins placed by automatic annotation (unreviewed entries).

Sub-pathway: selenocysteinyl-tRNA(Sec) from L-seryl-tRNA(Sec) (archaeal/eukaryal route)
Step 2 of 2: O-phospho-L-seryl-tRNA(Sec):L-selenocysteinyl-tRNA synthase (EC 2.9.1.2). Genes: Sepsecs (SYLVIR_R11963, A0A7L0KQR7)
  O-phospho-L-seryl-tRNA(Sec) + selenophosphate + H2O = L-selenocysteinyl-tRNA(Sec) + 2 phosphate [RHEA:25041]
